# Bacterial secretion system - Thiorhodovibrio litoralis
KEGG pathway tlr03070
Organism: Thiorhodovibrio litoralis (Prokaryotes > Bacteria > other Gammaproteobacteria > Thiorhodovibrio)
Derived from the reference map by orthology, which does not show that the pathway is active here.
Class: Environmental Information Processing > Membrane transport

[Genes]
tolC (Thiosp_01197): Outer membrane protein TolC precursor [K12340]
bepC (Thiosp_02708): Outer membrane efflux protein BepC precursor [K12340]
xpsD (Thiosp_00469): General secretion pathway protein D [K02453]
epsF_1 (Thiosp_00277): General secretion pathway protein F [K02455]
xcpT (Thiosp_04498): PilD-dependent protein PddA [K02456]
Thiosp_04497: type II secretion system protein H [K02457]
Thiosp_04496: type II secretion system protein I [K02458]
Thiosp_04495: general secretion pathway protein J [K02459]
Thiosp_04494: Type II secretory pathway, component PulK [K02460]
Thiosp_04493: Competence protein A [K02461]
Thiosp_04492: General secretion pathway protein M [K02462]
xpsE_1 (Thiosp_00278): Type II traffic warden ATPase [K02454; EC 7.4.2.8]
gspE (Thiosp_04726): Type II traffic warden ATPase [K02454; EC 7.4.2.8]
Thiosp_00817: preprotein translocase subunit SecD [K03072]
Thiosp_00818: preprotein translocase subunit SecF [K03074]
secE (Thiosp_03436): Preprotein translocase subunit SecE [K03073]
secG (Thiosp_03324): Preprotein translocase band 1 subunit [K03075]
Thiosp_03403: preprotein translocase subunit SecY [K03076]
Thiosp_00816: preprotein translocase subunit YajC [K03210]
yidC (Thiosp_04984): Oxa1Ec [K03217]
Thiosp_04629: preprotein translocase subunit SecA [K03070; EC 7.4.2.8]
ftsY (Thiosp_04547): Signal recognition particle receptor FtsY [K03110]
secB (Thiosp_00286): Protein-export protein SecB [K03071]
ffh (Thiosp_02221): p48 [K03106; EC 3.6.5.4]
tatA (Thiosp_00706): Sec-independent protein translocase protein TatA [K03116]
tatB (Thiosp_00705): Sec-independent protein translocase protein TatB [K03117]
tatC (Thiosp_00704): Sec-independent protein translocase protein TatC [K03118]
